# IL1R1
Organism: Ovis aries

Ligands in cell-cell communication lists:
IL1A (Interleukin-1 alpha): listed by ConnectomeDB2025; inferred from the human pair; PMID 2946959
IL1B (Interleukin-1 beta): listed by ConnectomeDB2025; inferred from the human pair; PMID 9062193, 9820540
IL1F10: listed by ConnectomeDB2025; inferred from the human pair; PMID 11278614, 26892022
IL1RN: listed by ConnectomeDB2025; inferred from the human pair; PMID 9062194